A KEGG organism pathway
Organism: Bombus affinis (rusty patched bumble bee) (Eukaryotes > Animals > Insects > Hymenoptera)
Genes are placed on KEGG's reference pathway by orthology. The organism may not use every step.

Genes:
E(z) (126919935): histone-lysine N-methyltransferase E(z) isoform X1 [K11430; EC 2.1.1.356]
126918486: polycomb protein EED-like [K11462]
Su(z)12 (126924543): polycomb protein suz12-B isoform X1 [K11463]
Caf1-55 (126916842): chromatin assembly factor 1 p55 subunit [K10752]
Pcl (126916266): polycomb protein Pcl isoform X1 [K11485]
jing (126918879): dentin sialophosphoprotein [K17452]
Jarid2 (126916981): protein Jumonji [K11478]
calypso (126917245): ubiquitin carboxyl-terminal hydrolase calypso isoform X1 [K08588; EC 3.4.19.12]
Asx (126920830): polycomb protein Asx isoform X1 [K11471]
sxc (126922184): UDP-N-acetylglucosamine--peptide N-acetylglucosaminyltransferase 110 kDa subunit isoform X1 [K09667; EC 2.4.1.255]
Hcf (126918187): host cell factor isoform X1 [K14966]
126921347: transcriptional repressor protein YY1-like isoform X1 [K09201]
126914140: protein split ends-like isoform X1 [K23219]
FoxK (126922991): forkhead box protein K1 isoform X1 [K09404]
Sce (126923370): E3 ubiquitin-protein ligase RING1 [K10695; EC 2.3.2.27]
126916499: polycomb group protein Pc [K11455]
126919214: polyhomeotic-like protein 2 isoform X1 [K11456]
Scm (126925948): polycomb protein Scm-like isoform X1 [K11461]
126917729: polycomb protein Sfmbt-like isoform X1 [K26269]
aurB (126918061): aurora kinase B [K11479; EC 2.7.11.1]
eff (126914164): ubiquitin-conjugating enzyme E2-17 kDa [K06689; EC 2.3.2.23]
Usp16-45 (126916139): ubiquitin carboxyl-terminal hydrolase 16 isoform X1 [K11844; EC 3.4.19.12]
RYBP (126920930): YY1-associated factor 2 [K11468]
126918952: jmjC domain-containing histone demethylation protein 1-like [K10276; EC 1.14.11.27]
SkpA (126918917): S-phase kinase-associated protein 1 [K03094]
Usp7 (126917454): ubiquitin carboxyl-terminal hydrolase 7 isoform X1 [K11838; EC 3.4.19.12]
l(3)73Ah (126923839): polycomb group RING finger protein 3 [K11488]
CkIIbeta (126916216): casein kinase II subunit beta isoform X1 [K03115]
wap (126923827): DDB1- and CUL4-associated factor 7 [K11805]
126923034: testis-expressed protein 10 [K14827]
126918869: histone acetyltransferase p300 isoform X1 [K04498; EC 2.3.1.48]
Dp (126919869): transcription factor Dp-1 [K04683]
126925859: protein max-like [K04453]
126925860: protein max-like isoform X1 [K04453]
l(3)mbt (126918035): lethal(3)malignant brain tumor-like protein 3 isoform X1 [K24387]
wds (126916406): protein will die slowly [K14963]
HDAC1 (126919944): histone deacetylase HDAC1 [K06067; EC 3.5.1.98]

This pathway is Polycomb repressive complex - Bombus affinis (rusty patched bumble bee).
KEGG pathway baff03083
Class: Genetic Information Processing > Chromosome
